A KEGG organism pathway
Organism: Conexibacter woesei (Prokaryotes > Bacteria > Actinomycetota > Conexibacter)
Projected from a reference pathway through KEGG orthologs, so not all of it need apply to this organism.

[Genes]
- Cwoe_1327: DNA-directed RNA polymerase, beta subunit [K03043; EC 2.7.7.6]
- Cwoe_1328: DNA-directed RNA polymerase, beta' subunit [K03046; EC 2.7.7.6]
- Cwoe_1366: DNA-directed RNA polymerase, alpha subunit [K03040; EC 2.7.7.6]
- Cwoe_3210: DNA-directed RNA polymerase, omega subunit [K03060; EC 2.7.7.6]

The pathway described above: RNA polymerase - Conexibacter woesei
KEGG pathway cwo03020
Class: Genetic Information Processing > Transcription
